DNA replication - Shewanella glacialimarina
KEGG pathway sgla03030
Organism: Shewanella glacialimarina (Prokaryotes > Bacteria > other Gammaproteobacteria > Shewanella)
The steps and any description are KEGG's general ones. This genome's genes are matched to them by orthology.
Only part of this genome's gene assignments is listed here.
Class: Genetic Information Processing > Replication and repair

A complex network of interacting proteins and enzymes is required for DNA replication. Generally, DNA replication follows a multistep enzymatic pathway. At the DNA replication fork, a DNA helicase (DnaB or MCM complex) precedes the DNA synthetic machinery and unwinds the duplex parental DNA in cooperation with the SSB or RPA. On the leading strand, replication occurs continuously in a 5 to 3 direction, whereas on the lagging strand, DNA replication occurs discontinuously by synthesis and joining of short Okazaki fragments. In prokaryotes, the leading strand replication apparatus consists of a DNA polymerase (pol III core), a sliding clamp (beta), and a clamp loader (gamma delta complex). The DNA primase (DnaG) is needed to form RNA primers. Normally, during replication of the lagging-strand DNA template, an RNA primer is removed either by an RNase H or by the 5 to 3 exonuclease activity of DNA pol I, and the DNA ligase joins the Okazaki fragments. In eukaryotes, three DNA polymerases (alpha, delta, and epsilon) have been identified. DNA primase forms a permanent complex with DNA polymerase alpha. PCNA and RFC function as a clamp and a clamp loader. FEN 1 and RNase H1 remove the RNA from the Okazaki fragments and DNA ligase I joins the DNA.

Genes:
  ligA (FJ709_07280): NAD-dependent DNA ligase LigA [K01972; EC 6.5.1.2]
  dnaB (FJ709_02735): replicative DNA helicase [K02314; EC 5.6.2.3]
  FJ709_14590: DNA primase [K02316; EC 2.7.7.101]
  polA (FJ709_18960): DNA polymerase I [K02335; EC 2.7.7.7]
  dnaE (FJ709_11980): DNA polymerase III subunit alpha [K02337; EC 2.7.7.7]
  dnaN (FJ709_00010): DNA polymerase III subunit beta [K02338; EC 2.7.7.7]
  FJ709_15085: DNA polymerase III subunit chi [K02339; EC 2.7.7.7]
  holA (FJ709_04175): DNA polymerase III subunit delta [K02340; EC 2.7.7.7]
  holB (FJ709_10880): DNA polymerase III subunit delta' [K02341; EC 2.7.7.7]
  FJ709_06585: 3'-5' exonuclease [K02342; EC 2.7.7.7]
  dnaQ (FJ709_09585): DNA polymerase III subunit epsilon [K02342; EC 2.7.7.7]
  FJ709_19505: 3'-5' exonuclease [K02342; EC 2.7.7.7]
  FJ709_11705: DNA polymerase III subunit gamma/tau [K02343; EC 2.7.7.7]
  ssb (FJ709_02005): single-strand DNA-binding protein [K03111]
  FJ709_03485: ribonuclease HI [K03469; EC 3.1.26.4]
  rnhA (FJ709_09580): ribonuclease HI [K03469; EC 3.1.26.4]
  rnhB (FJ709_11985): ribonuclease HII [K03470; EC 3.1.26.4]
